One subsystem of 9597 (GEMsforTrophicLevels), a genome-scale metabolic model of Pan paniscus: 12 reactions.

reaction | equation | compartment | EC | gene rule | PMID
Binding of Betaglucans with Glycocholate | glycocholate + Beta-Glucans => Beta Glucan-Glycocholate Complex | extracellular | - | - | 17251929
Binding of Betaglucans with Taurocholate | taurocholate + Beta-Glucans => Beta Glucan-Taurocholic Acid Complex | extracellular | - | - | 17251929
Binding of Betaglucans with Taurodeoxycholate | Beta-Glucans + taurodeoxycholate => Beta Glucan-Taurodeoxycholic Acid Complex | extracellular | - | - | 17251929
Binding of Guar Gums with Deoxyxholic Acid | 3alpha,12alpha-dihydroxy-5beta-cholanate + Gums => Guar Gum-Deoxyxholic Acid Complex | extracellular | - | - | 21611850, 7825524
Binding of Guar Gums with Glycocholate | glycocholate + Gums => Guar Gum-Glycocholate Complex | extracellular | - | - | 21611850, 7825524
Binding of Guar Gums with Taurocholate | taurocholate + Gums => Guar Gum-Taurocholic Acid Complex | extracellular | - | - | 21611850, 7825524
Binding of Pectins with Deoxycholic Acid | H+ + 3alpha,12alpha-dihydroxy-5beta-cholanate + Pectin => Pectin-Deoxycholic Acid Complex | extracellular | - | - | 16925468, 12537466, 9808647
Binding of Pectins with Glycocholate | glycocholate + H+ + Pectin => Pectin-Glycocholate Complex | extracellular | - | - | 16925468, 12537466, 9808647
Binding of Pectins with Taurocholate | H+ + taurocholate + Pectin => Pectin-Taurocholic Acid Complex | extracellular | - | - | 16925468, 12537466, 9808647
Binding of Psyllium with Glycocholate | glycocholate + Psyllium => Psillium-Glycocholic Acid Complex | extracellular | - | - | -
Binding of Psyllium with Taurocholate | taurocholate + Psyllium => Psyllium-Taurocholic Acid Complex | extracellular | - | - | -
Binding of Psyllium with Taurodeoxycholate | taurodeoxycholate + Psyllium => Psyllium-Taurodeoxycholic Acid Complex | extracellular | - | - | -

Subsystem: Dietary fiber binding